Hydrogen sulfide biosynthesis in Palleronia sediminis

Class: Sulfur metabolism. Proteins placed by automatic annotation (unreviewed entries).

Sub-pathway: sulfite from sulfate
Step 1 of 3: sulfate adenylyltransferase (EC 2.7.7.4); adenylyl-sulfate kinase (EC 2.7.1.25). Genes: cysC (E2L08_04670, A0A4R6AD53)
  sulfate + ATP + H(+) = adenosine 5'-phosphosulfate + diphosphate [RHEA:18133]
  adenosine 5'-phosphosulfate + ATP = 3'-phosphoadenylyl sulfate + ADP + H(+) [RHEA:24152]
